Proteasomal Pup-dependent pathway in Paenarthrobacter nitroguajacolicus

Class: Protein degradation. Proteins placed by automatic annotation (unreviewed entries).

Other members. Genes: pafA (FQP90_03295, A0A558HB99), prcA (FQP90_03290, A0A558HBA0), pup (FQP90_03280, A0A558HBC5), prcB (FQP90_03285, A0A558HBD4)
